EMBL GEMs Mycobacterium iranicum DSM 45541: Transport, Outer Membrane
Organism: Mycobacterium iranicum DSM 45541
10 reactions and 1 gene.
The model file names no subsystems; reactions are grouped by the subsystem or pathway that their identifiers have in BiGG, VMH, KEGG or MetaCyc, so a group may be only a fragment of its pathway.

reaction | equation | compartment | EC | gene rule | PMID
3-methylbutanoic acid transport via diffusion (extracellular to periplasm) | 3-Methylbutanoic acid [extracellular space] <-> 3-Methylbutanoic acid [periplasm] | several | - | - | -
CHOLS LPAREN ex RPAREN | Choline sulfate [extracellular space] <-> Choline sulfate [periplasm] | several | - | - | -
Fatty acid (dodecanoate) transport via facilitated irreversible diffusion (extracellular to periplasm) | Dodecanoate (n-C12:0) [extracellular space] -> Dodecanoate (n-C12:0) [periplasm] | several | - | - | -
Hexadecenoate transport via facilitated irreversible diffusion (extracellular to periplasm) | Hexadecenoate (n-C16:1) [extracellular space] -> Hexadecenoate (n-C16:1) [periplasm] | several | - | - | -
4-hydroxyphenylacetate transport via diffusion (extracellular to periplasm) | 4-Hydroxyphenylacetate [extracellular space] <-> 4-Hydroxyphenylacetate [periplasm] | several | - | WP_085175154.1 | -
Isobutyrate transport via diffusion (extracellular to periplasm) | Isobutyrate [extracellular space] <-> Isobutyrate [periplasm] | several | - | - | -
Octadecenoate (n-C18:1) transport via facilitated irreversible diffusion (extracellular to periplasm) | Octadecenoate (n-C18:1) [extracellular space] -> Octadecenoate (n-C18:1) [periplasm] | several | - | - | -
Protoheme transport irreversible out via diffusion (periplasm to extracellular) | Protoheme [periplasm] -> Protoheme [extracellular space] | several | - | - | -
Tetradecanoate transport via facilitated irreversible diffusion (extracellular to periplasm) | Tetradecanoate (n-C14:0) [extracellular space] -> Tetradecanoate (n-C14:0) [periplasm] | several | - | - | -
Tetradecenoate transport via facilitated irreversible diffusion (extracellular to periplasm) | Tetradecenoate (n-C14:1) [extracellular space] -> Tetradecenoate (n-C14:1) [periplasm] | several | - | - | -